MapMan bin: Protein modification > glycosylation > N-linked glycosylation > dolichol-phosphate-linked oligosaccharide precursor assembly > alpha-1,6 mannosyltransferase (ALG12)
Species: Daucus carota
Database: MapMan bin assignment (PLAZA 5.0)
Identifier: 18.1.1.4.6
Parent bin: Protein modification > glycosylation > N-linked glycosylation > dolichol-phosphate-linked oligosaccharide precursor assembly

Genes assigned to this bin (1):
- DCAR_029492
